Amino sugar and nucleotide sugar metabolism in Acinetobacter proteolyticus
Subsystem of 1217713.3 (emmamglass/ProbioticsAndWomensHealth), a genome-scale metabolic model of Acinetobacter proteolyticus. It holds 15 reactions and 18 genes.
The model file names no subsystems; reactions are grouped by the subsystem or pathway that their identifiers have in BiGG, VMH, KEGG or MetaCyc, so a group may be only a fragment of its pathway.
Identifiers like dbr:Deba_2097 are KEGG genes, often of other species, which seem to stand in for this genome's matching genes.

1. Udp-4-Deoxy-4-Formamido-L-Arabinose:Undecaprenyl-Phosphate 4-Deoxy-4-Formamido-L-Arabinosyltransferase (rxn07476_c), EC 2.4.2.-, 2.7.8.30
   Undecaprenylphosphate + UDP-L-Ara4FN + H+ <-> Undecaprenyl phosphate alpha-L-Ara4FN + UDP  (cytosol)
   Genes: dbr:Deba_2097

2. UDP-N-acetylmuramate:NADP+ oxidoreductase (rxn02285_c), EC 1.1.1.158, 1.3.1.98
   UDP-MurNAc + NADP <-> UDP-N-acetylglucosamine enolpyruvate + NADPH + H+  (cytosol)
   Genes: ads:FPL17_06515

3. UDP-N-acetylmuramate:NADP+ oxidoreductase (rxn02284_c), EC 1.1.1.158, 1.3.1.98
   UDP-MurNAc + NAD <-> NADH + H+ + UDP-N-acetylglucosamine enolpyruvate  (cytosol)
   Genes: ads:FPL17_06515

4. chitobiose N-acetylglucosaminohydrolase (rxn15005_c), EC 3.2.1.52
   Chitobiose + H2O <-> 2 N-Acetyl-beta-D-glucosamine  (cytosol)
   Genes: aak:AA2016_0161 or ads:FPL17_16955 or sdv:BN159_2564 or rmg:Rhom172_1941

5. N-Acetyl-D-glucosamine 6-phosphate 2-epimerase (rxn01506_c), EC 5.1.3.9
   N-Acetyl-D-glucosamine 6-phosphate <-> N-Acetylmannosamine 6-phosphate  (cytosol)
   Genes: cwa:CwatDRAFT_6131

6. Phosphoglucosamine Mutase (rxn32450_c), EC 5.4.2.10
   D-Glucosamine phosphate <-> D-Glucosamine1-phosphate  (cytosol)
   Genes: ads:FPL17_15190

7. Glucosamine-1-Phosphate N-Acetyltransferase (rxn30020_c), EC 2.3.1.157
   Acetyl-CoA + D-Glucosamine1-phosphate -> CoA + H+ + N-Acetyl-D-glucosamine1-phosphate  (cytosol)
   Genes: ads:FPL17_14730

8. Udp-N-Acetylglucosamine Diphosphorylase (rxn30068_c), EC 2.7.7.23
   N-Acetyl-D-glucosamine1-phosphate + UTP <-> PPi + UDP-N-acetylglucosamine  (cytosol)
   Genes: ads:FPL17_14730

9. Phosphoenolpyruvate:Udp-N-Acetyl-D-Glucosamine 1-Carboxyvinyl-Transferase (rxn00461_c), EC 2.5.1.7
   UDP-N-acetylglucosamine + Phosphoenolpyruvate -> UDP-N-acetylglucosamine enolpyruvate + Phosphate  (cytosol)
   Genes: kfl:Kfla_2498 or ahl:AHTJS_12925

10. UDP-N-acetyl-D-glucosamine 2-epimerase (rxn00297_c), EC 5.1.3.14
   UDP-N-acetylglucosamine <-> UDP-N-acetyl-D-mannosamine  (cytosol)
   Genes: miu:ABE85_17665 or ala:BFG52_13155 or awu:BEN71_02265

11. UDP-N-acetyl-D-mannosamine:NAD+ 1-oxidoreductase (rxn02377_c), EC 1.1.1.-, 1.1.1.336
   H2O + 2 NAD + UDP-N-acetyl-D-mannosamine <-> UDP-N-acetyl-D-mannosaminouronate + 2 NADH + 3 H+  (cytosol)
   Genes: aei:AOY20_03605

12. Udp-N-Acetylglucosamine Hydro-Lyase (Inverting; Udp-2-Acetamido-2,6-Dideoxy-Beta-L-Arabino-Hexos-4-Ulose-Forming) (rxn16543_c), EC 4.2.1.115
   UDP-N-acetylglucosamine -> UDP-2-acetamido-2,6-dideoxy-beta-L-arabino-4-hexulose + H2O  (cytosol)
   Genes: aber:BSR55_00405

13. rxn04703 (rxn04703_c), EC 1.1.1.-
   UDP-N-acetyl-D-galactosamine + H2O + 2 NAD <-> UDP-N-acetyl-D-galactosaminuronic acid + 2 NADH + 3 H+  (cytosol)
   Genes: awu:BEN71_02270

14. CDP-4-dehydro-3,6-dideoxy-D-glucose:NAD+ 3-oxydoreductase (rxn02432_c), EC 1.17.1.1
   CDP-4-dehydro-3,6-dideoxy-D-glucose + H2O + NAD <-> CDP-4-dehydro-6-deoxy-D-glucose + NADH + H+  (cytosol)
   Genes: mmob:F6R98_02640

15. CDP-4-dehydro-3,6-dideoxy-D-glucose:NADP+ 3-oxydoreductase (rxn02433_c), EC 1.17.1.1
   H2O + NADP + CDP-4-dehydro-3,6-dideoxy-D-glucose <-> NADPH + H+ + CDP-4-dehydro-6-deoxy-D-glucose  (cytosol)
   Genes: mmob:F6R98_02640